Organism: Coffea canephora
Source: MapMan bin assignment (PLAZA 5.0)

MIP family (29):
Cc00_g01530, Cc00_g09500, Cc01_g10300, Cc01_g11110, Cc01_g12260, Cc02_g04340, Cc02_g06820, Cc02_g08360, Cc02_g15820, Cc02_g15840, Cc02_g15890, Cc02_g16640, Cc02_g16660, Cc02_g38120, Cc03_g03200, Cc04_g02840, Cc04_g04990, Cc04_g15640, Cc06_g03900, Cc06_g22730, Cc07_g03390, Cc07_g08140, Cc08_g04450, Cc08_g09400, Cc08_g12280,
Cc08_g14850, Cc08_g17120, Cc09_g02170, Cc09_g09880

Anion channel (3):
Cc00_g08910, Cc08_g13560, Cc10_g02170

Anion channel (8):
Cc00_g23280, Cc00_g23720, Cc01_g08500, Cc01_g19580, Cc02_g00480, Cc04_g07240, Cc08_g02450, Cc08_g15510

Copper cation channel (6):
Cc06_g02000, Cc01_g13560, Cc06_g01990, Cc01_g13550, Cc06_g01980, Cc08_g01000

Magnesium cation transporter (1):
Cc06_g04180

Calcium-dependent anion channel (1):
Cc04_g02230

MCU calcium uniporter complex (5):
Cc00_g27170 Cc01_g15620 Cc06_g07610 Cc07_g05140 Cc08_g00320

Fluoride anion export channel (1):
Cc06_g13570

Mechanosensitive ion channel (1):
Cc02_g32570

VIC superfamily (31):
Cc00_g08420, Cc00_g12690, Cc00_g14890, Cc00_g14950, Cc00_g20710, Cc01_g10940, Cc02_g01760, Cc02_g22710, Cc02_g23070, Cc02_g39240, Cc03_g14450, Cc04_g05160, Cc04_g08990, Cc04_g09000, Cc04_g09340, Cc04_g12810, Cc05_g07170, Cc05_g09570, Cc05_g12730, Cc05_g14860, Cc06_g09010, Cc06_g13820, Cc06_g14930, Cc07_g03850, Cc07_g03860,
Cc07_g13170, Cc08_g06090, Cc08_g06530, Cc08_g08150, Cc09_g00520, Cc11_g01720

CorA family (17):
Cc00_g17950, Cc00_g17960, Cc00_g17970, Cc01_g07120, Cc01_g10030, Cc01_g18770, Cc02_g20610, Cc02_g22860, Cc03_g04720, Cc03_g04740, Cc03_g04750, Cc03_g04760, Cc03_g04770, Cc04_g05200, Cc05_g09550, Cc09_g09610, Cc11_g11940

AMT family (10):
Cc01_g14140, Cc01_g17670, Cc07_g19360, Cc03_g06810, Cc02_g30580, Cc11_g01840, Cc07_g19370, Cc09_g03020, Cc06_g01010, Cc07_g11400

Mechanosensitive ion channel (11):
Cc00_g17840, Cc06_g11920, Cc06_g11940, Cc07_g14110, Cc07_g14320, Cc08_g01310, Cc08_g05210, Cc09_g10410, Cc10_g01030, Cc10_g01050, Cc10_g15870

Mechanosensitive cation channel (2):
Cc02_g06080, Cc07_g11130

Calcium-permeable channel (11):
Cc05_g03450, Cc09_g08710, Cc02_g30370, Cc11_g12570, Cc08_g04040, Cc08_g04050, Cc07_g11260, Cc09_g01310, Cc07_g03660, Cc10_g07790, Cc01_g19760

Chloride anion channel (1):
Cc02_g37870

Ligand-gated cation channel (21):
Cc10_g00440, Cc02_g14360, Cc06_g13750, Cc05_g04830, Cc06_g13740, Cc00_g16370, Cc11_g03570, Cc00_g09020, Cc05_g11480, Cc05_g04820, Cc06_g13730, Cc05_g00210, Cc08_g06230, Cc04_g00420, Cc08_g06250, Cc10_g04090, Cc06_g13760, Cc11_g03580, Cc11_g00250, Cc00_g02760, Cc07_g11980

MapMan bin: Solute transport > channels
Identifier: 24.3
Parent bin: Solute transport
Child terms with annotated genes: Solute transport > channels > MIP family (29); Solute transport > channels > anion channel (SLAC) (3); Solute transport > channels > anion channel (QUAC/ALMT) (8); Solute transport > channels > copper cation channel (COPT) (6); Solute transport > channels > magnesium cation transporter (MMgT) (1); Solute transport > channels > calcium-dependent anion channel (Ca-ClC) (1); Solute transport > channels > MCU calcium uniporter complex (5); Solute transport > channels > fluoride anion export channel (FEX) (1); Solute transport > channels > mechanosensitive ion channel (Piezo) (1); Solute transport > channels > VIC superfamily (31); Solute transport > channels > CorA family (17); Solute transport > channels > AMT family (10); Solute transport > channels > mechanosensitive ion channel (MSL) (11); Solute transport > channels > mechanosensitive cation channel (MCA) (2); Solute transport > channels > calcium-permeable channel (OSCA) (11); Solute transport > channels > chloride anion channel (VCCN) (1); Solute transport > channels > ligand-gated cation channel (GLR) (21)
